L-proline biosynthesis I in Saccharina japonica
Subsystem of sjapgem S.japonica carotenoid curated, a genome-scale metabolic model of Saccharina japonica. It holds 3 reactions and 7 genes.

reaction | equation | compartment | EC | gene rule | PMID
GLUTKIN-RXN: glutamate 5-kinase | L-glutamate + ATP => γ-L-glutamyl 5-phosphate + ADP | cytosol | - | (SJ09366) or (SJ02923) or (SJ06433) or (SJ22406) | -
GLUTSEMIALDEHYDROG-RXN: glutamate-5-semialdehyde dehydrogenase | H+ + γ-L-glutamyl 5-phosphate + NADPH => L-glutamate-5-semialdehyde + phosphate + NADP+ | cytosol | - | (SJ02923) or (SJ22406) | -
PYRROLINECARBREDUCT-RXN: pyrroline-5-carboxylate reductase | (S)-1-pyrroline-5-carboxylate + NAD(P)H + 2 H+ => L-proline + NAD(P)+ | cytosol | - | (SJ11815) or (SJ15062) or (SJ22264) | -